CDK18: predicted functional interactions
Reactome functional interaction network. Organism: Homo sapiens.

CDK18 has a predicted functional interaction (classifier score) with CDK15 (0.96), CDK16 (0.95), CDK17 (0.96).